UDP-α-D-glucose biosynthesis I

Organism: Pseudomonas fluorescens SBW25
Source: PFLU216595Cyc 22.5 (computationally predicted pathway/genome database)

Identifier: PWY-7343
Synonyms: UDP-D-glucose biosynthesis I
Pathway class: UDP-sugar Biosynthesis
Evidence: computational

Steps:
1. D-glucopyranose 6-phosphate <=> α-D-glucopyranose 1-phosphate (EC 5.4.2.2; PHOSPHOGLUCMUT-RXN)
   enzyme: phosphoglucomutase, alpha-D-glucose phosphate-specific, encoded by PFLU_RS15395
   enzyme: phosphomannomutase/phosphoglucomutase, encoded by PFLU_RS29465
2. α-D-glucopyranose 1-phosphate + UTP + H+ => UDP-α-D-glucose + diphosphate (EC 2.7.7.64, 2.7.7.9; GLUC1PURIDYLTRANS-RXN)
   enzyme: UTP--glucose-1-phosphate uridylyltransferase, encoded by galU (PFLU_RS14550)

Genes (3): PFLU_RS15395, PFLU_RS29465, galU
